Glycerophospholipid metabolism in Aliishimia ponticola

Class: Membrane lipid metabolism. Proteins placed by automatic annotation (unreviewed entries).

Member: glycerol-3-phosphate dehydrogenase [NAD(P)(+)] (EC 1.1.1.94); glycerol-3-phosphate dehydrogenase (NAD(+)) (EC 1.1.1.8). Genes: gpsA (E4Z66_16690, A0A4S4N8F0)
  sn-glycerol 3-phosphate + NAD(+) = dihydroxyacetone phosphate + NADH + H(+) [RHEA:11092]
  sn-glycerol 3-phosphate + NADP(+) = dihydroxyacetone phosphate + NADPH + H(+) [RHEA:11096]
